Glycine biosynthesis in Methanohalophilus mahii DSM 5219

Class: Amino-acid biosynthesis. Proteins placed by automatic annotation (unreviewed entries).

Sub-pathway: glycine from L-serine
Step 1 of 1: glycine hydroxymethyltransferase (EC 2.1.2.1). Genes: glyA (Mmah_1915, D5E8C2)
  (6R)-5,10-methylene-5,6,7,8-tetrahydrofolate + glycine + H2O = (6S)-5,6,7,8-tetrahydrofolate + L-serine [RHEA:15481]
